One subsystem of EMBL GEMs Amycolatopsis xylanica CPCC 202699, a genome-scale metabolic model of Amycolatopsis xylanica CPCC 202699: 21 reactions and 36 genes.
The model file names no subsystems; reactions are grouped by the subsystem or pathway that their identifiers have in BiGG, VMH, KEGG or MetaCyc, so a group may be only a fragment of its pathway.

1. Alcohol dehydrogenase (ethanol, NADP), EC 1.1.1.1, 1.1.1.184, 1.1.1.2
   Ethanol + NADP+ ⇌ Acetaldehyde + H+ + NADPH  (cytosol)
   Genes: WP_091295256.1 or WP_091297670.1

2. Enolase, EC 4.2.1.11
   D-Glycerate 2-phosphate ⇌ H2O + Phosphoenolpyruvate  (cytosol)
   Genes: WP_091290030.1 or WP_091297960.1

3. Pyruvate kinase, EC 2.7.1.40
   ADP + H+ + Phosphoenolpyruvate → ATP + Pyruvate  (cytosol)
   Genes: WP_091296090.1 or WP_091297629.1

4. L-lactate dehydrogenase, EC 1.1.1.27
   L-Lactate + NAD+ ⇌ H+ + NADH + Pyruvate  (cytosol)
   Genes: WP_091294443.1

5. Pyruvate dehydrogenase, EC 2.3.1.12
   CoA + NAD+ + Pyruvate → Acetyl-CoA + CO2 + NADH  (cytosol)
   Genes: WP_091294342.1 and WP_091296697.1 and WP_091299916.1

6. Phosphoenolpyruvate synthase, EC 2.7.9.2
   ATP + H2O + Pyruvate → AMP + 2 H+ + Phosphoenolpyruvate + Phosphate  (cytosol)
   Genes: WP_091297905.1

7. Fructose-bisphosphate aldolase, EC 4.1.2.13
   D-Fructose 1,6-bisphosphate ⇌ Dihydroxyacetone phosphate + Glyceraldehyde 3-phosphate  (cytosol)
   Genes: WP_091287253.1 or WP_091288600.1 or WP_091298026.1

8. Triose-phosphate isomerase, EC 5.3.1.1
   Dihydroxyacetone phosphate ⇌ Glyceraldehyde 3-phosphate  (cytosol)
   Genes: WP_091292533.1

9. Fructose 6-phosphate aldolase, EC 4.1.2
   D-Fructose 6-phosphate ⇌ Dihydroxyacetone + Glyceraldehyde 3-phosphate  (cytosol)

10. Glyceraldehyde-3-phosphate dehydrogenase, EC 1.2.1.59
   Glyceraldehyde 3-phosphate + NAD+ + Phosphate ⇌ 3-Phospho-D-glyceroyl phosphate + H+ + NADH  (cytosol)
   Genes: WP_091292529.1

11. Phosphoglycerate kinase, EC 2.7.2.3
   3-Phospho-D-glycerate + ATP ⇌ 3-Phospho-D-glyceroyl phosphate + ADP  (cytosol)
   Genes: WP_091292531.1

12. Fructose-bisphosphatase, EC 3.1.3.11
   D-Fructose 1,6-bisphosphate + H2O → D-Fructose 6-phosphate + Phosphate  (cytosol)
   Genes: WP_091288683.1 or WP_091290461.1

13. Glucose 6 phosphate isomerase, EC 5.3.1.9
   Beta D glucose 6 phosphate ⇌ D-Fructose 6-phosphate  (cytosol)
   Genes: WP_091292554.1

14. Glucose-6-phosphate isomerase, EC 5.3.1.9
   D-Glucose 6-phosphate ⇌ D-Fructose 6-phosphate  (cytosol)
   Genes: WP_091292554.1

15. Glycine-cleavage complex, EC 1.8.1.4
   NAD+ + Dihydrolipolprotein → H+ + NADH + Lipoylprotein  (cytosol)
   Genes: WP_091296695.1 or (WP_091294009.1 and WP_091299956.1)

16. Hexokinase (D-glucose:ATP), EC 2.7.1.2
   ATP + D-Glucose → ADP + D-Glucose 6-phosphate + H+  (cytosol)
   Genes: WP_091285168.1 or WP_091285170.1 or WP_091287952.1 or WP_091294623.1 or WP_091296135.1

17. PEPCK re, EC 4.1.1.32
   GTP + Oxaloacetate → CO2 + GDP + Phosphoenolpyruvate  (cytosol)
   Genes: WP_091288740.1

18. Phosphoglycerate mutase, EC 5.4.2.12
   D-Glycerate 2-phosphate ⇌ 3-Phospho-D-glycerate  (cytosol)
   Genes: WP_091291647.1 or WP_091291862.1 or WP_091293306.1 or WP_091293356.1 or WP_091299487.1

19. Glycogen phosphorylase
   Glycogen + Phosphate → D-Glucose 1-phosphate  (cytosol)
   Genes: WP_091296966.1

20. Glucose-1-phosphate adenylyltransferase, EC 2.7.7.27
   ATP + D-Glucose 1-phosphate + H+ → ADPglucose + Diphosphate  (cytosol)

21. Glycogen synthase (ADPGlc), EC 2.4.1.21
   ADPglucose → ADP + Glycogen + H+  (cytosol)
   Genes: WP_091287610.1

Genes: WP_091295256.1, WP_091297670.1, WP_091290030.1, WP_091297960.1, WP_091287253.1, WP_091288600.1, WP_091298026.1, WP_091288683.1, WP_091290461.1, WP_091292554.1, WP_091292529.1, WP_091296695.1, WP_091294009.1, WP_091299956.1, WP_091296966.1, WP_091287610.1, WP_091285168.1, WP_091285170.1, WP_091287952.1, WP_091294623.1, WP_091296135.1, WP_091294443.1, WP_091294342.1, WP_091296697.1, WP_091299916.1, WP_091288740.1, WP_091292531.1, WP_091291647.1, WP_091291862.1, WP_091293306.1, WP_091293356.1, WP_091299487.1, WP_091297905.1, WP_091296090.1, WP_091297629.1, WP_091292533.1

Subsystem: Glycolysis / Gluconeogenesis